Other glycan degradation - Paenibacillus hunanensis
KEGG pathway phk00511
Organism: Paenibacillus hunanensis (Prokaryotes > Bacteria > Bacilli > Paenibacillus)
Genes are placed on KEGG's reference pathway by orthology. The organism may not use every step.
Class: Metabolism > Glycan biosynthesis and metabolism

[Genes]
- SK066_01060: glycoside hydrolase family 2 TIM barrel-domain containing protein [K01190; EC 3.2.1.23]
- SK066_18920: glycoside hydrolase family 2 TIM barrel-domain containing protein [K12111; EC 3.2.1.23]
- SK066_18910: alpha-mannosidase [K01191; EC 3.2.1.24]
- SK066_04130: alpha-mannosidase [K01191; EC 3.2.1.24]
- SK066_09200: glycoside hydrolase family 2 protein [K01192; EC 3.2.1.25]
- SK066_10025: glycoside hydrolase family 2 TIM barrel-domain containing protein [K01192; EC 3.2.1.25]
- SK066_10850: glycoside hydrolase family 2 protein [K01192; EC 3.2.1.25]
- SK066_18110: alpha-L-fucosidase [K01206; EC 3.2.1.51]
- SK066_21905: glycoside hydrolase family 95 protein [K15923; EC 3.2.1.51]
- SK066_07980: glycoside hydrolase family 30 beta sandwich domain-containing protein [K01201; EC 3.2.1.45]
